Organism: Tenuibacillus multivorans. Proteins placed by automatic annotation (unreviewed entries).

Member: ribonucleoside-diphosphate reductase (EC 1.17.4.1). Genes: SAMN05216498_0016 (A0A1H0EQA3), SAMN05216498_0015 (A0A1H0EQG4)
  a 2'-deoxyribonucleoside 5'-diphosphate + [thioredoxin]-disulfide + H2O = a ribonucleoside 5'-diphosphate + [thioredoxin]-dithiol [RHEA:23252]

Pathway: DNA replication (genetic information processing) in Tenuibacillus multivorans.
